MapMan bin: Solute transport > carrier-mediated transport > APC superfamily > SulP family > sulfate transporter (SULTR)
Species: Beta vulgaris subsp. vulgaris
Database: MapMan bin assignment (MapMan store resource 534)
Identifier: 24.2.3.1.1
Parent bin: Solute transport > carrier-mediated transport > APC superfamily > SulP family

Genes assigned to this bin (7):
bv2_037070_iuww, bv5_119830_kmyx, bv8_190290_tyoi, bv8_196030_asri, bv8_196040_cern, bv9_220590_ugew, bv_010680_tsww
